# RNA processing > pre-mRNA splicing > U2-type-intron-specific major spliceosome > U2 small nuclear ribonucleoprotein particle (snRNP) > splicing factor 3B complex > component SF3B1

Organism: Asparagus officinalis
Source: MapMan bin assignment (PLAZA 5.0)

Genes assigned to this bin (1):
- evm.TU.AsparagusV1_05.2350.V1.1

Identifier: 16.2.1.2.4.1
Parent bin: RNA processing > pre-mRNA splicing > U2-type-intron-specific major spliceosome > U2 small nuclear ribonucleoprotein particle (snRNP) > splicing factor 3B complex
